Pathway: Fructose and mannose metabolism - Tuwongella immobilis
KEGG pathway tim00051
Organism: Tuwongella immobilis (Prokaryotes > Bacteria > Planctomycetota > Tuwongella)
Genes are placed on KEGG's reference pathway by orthology. The organism may not use every step.
Only part of this genome's gene assignments is listed here.
Class: Metabolism > Carbohydrate metabolism

Reactions
* D-Fructose 6-phosphate => D-Fructose 1,6-bisphosphate. ATP + D-Fructose 6-phosphate <=> ADP + D-Fructose 1,6-bisphosphate (R00756, EC 2.7.1.11). Catalysed by ATP-dependent phosphofructokinase / diphosphate-dependent phosphofructokinase: GMBLW1_41550, GMBLW1_50070.
* D-Fructose 6-phosphate <=> D-Fructose 1,6-bisphosphate. Diphosphate + D-Fructose 6-phosphate <=> Orthophosphate + D-Fructose 1,6-bisphosphate (R00764, EC 2.7.1.90). Catalysed by ATP-dependent phosphofructokinase / diphosphate-dependent phosphofructokinase: GMBLW1_41550, GMBLW1_50070.
* D-Glyceraldehyde 3-phosphate <=> Glycerone phosphate (R01015, EC 5.3.1.1). Catalysed by triosephosphate isomerase (TIM): GMBLW1_50110.
* D-Allose 6-phosphate <=> D-Allulose 6-phosphate (R09030, EC 5.3.1.6). Catalysed by ribose 5-phosphate isomerase B: GMBLW1_17540, GMBLW1_39200.
* L-Fucono-1,5-lactone => L-Fuconate. L-Fucono-1,5-lactone + H2O <=> L-Fuconate (R10689, EC 3.1.1.120). Catalysed by L-fucono-1,5-lactonase: GMBLW1_13240.
